# Amino sugar and nucleotide sugar metabolism - Gossypium hirsutum (upland cotton)
KEGG pathway ghi00520
Organism: Gossypium hirsutum (upland cotton) (Eukaryotes > Plants > Eudicots > Mallow family)
Genes are placed on KEGG's reference pathway by orthology. The organism may not use every step.
Class: Metabolism > Glycan biosynthesis and metabolism

UDP-GlcNAc biosynthesis, eukaryotes, Fru-6P => UDP-GlcNAc (module M00892, complete in this genome)
1. D-Fructose 6-phosphate => D-Glucosamine 6-phosphate. L-Glutamine + D-Fructose 6-phosphate <=> L-Glutamate + D-Glucosamine 6-phosphate (R00768, EC 2.6.1.16). Catalysed by glutamine---fructose-6-phosphate transaminase (isomerizing): 107893915, 107940460, 107945602, 107959503.
2. D-Glucosamine 6-phosphate => N-Acetyl-D-glucosamine 6-phosphate. Acetyl-CoA + D-Glucosamine 6-phosphate <=> CoA + N-Acetyl-D-glucosamine 6-phosphate (R02058, EC 2.3.1.4). Catalysed by glucosamine-phosphate N-acetyltransferase: 107892671, 107949458.
3. N-Acetyl-D-glucosamine 6-phosphate <=> N-Acetyl-alpha-D-glucosamine 1-phosphate (R08193, EC 5.4.2.3). Catalysed by phosphoacetylglucosamine mutase: 107933926, 107955606.
4. N-Acetyl-alpha-D-glucosamine 1-phosphate => UDP-N-acetyl-alpha-D-glucosamine. UTP + N-Acetyl-alpha-D-glucosamine 1-phosphate <=> Diphosphate + UDP-N-acetyl-alpha-D-glucosamine (R00416, EC 2.7.7.23). Catalysed by UDP-N-acetylglucosamine/UDP-N-acetylgalactosamine diphosphorylase: 107927698, 107938529, 107945296.

UDP-Glc biosynthesis, Glc => UDP-Glc (module M00549, complete in this genome)
1. alpha-D-Glucose => alpha-D-Glucose 6-phosphate. ATP + alpha-D-Glucose <=> ADP + alpha-D-Glucose 6-phosphate (R01786, EC 2.7.1.1). Catalysed by hexokinase: 107889104, 107891712, 107893309, 107897355, 107901166, 107902724, 107905797, 107911217, 107932052, 107938100, 107939469, 107940701, 107942756, 107945170, 107962718.
2. alpha-D-Glucose 6-phosphate <=> D-Glucose 1-phosphate. D-Glucose 1-phosphate <=> alpha-D-Glucose 6-phosphate (R00959, EC 5.4.2.2). Catalysed by phosphoglucomutase: 107911553, 107922163, 107944052, 107947290, 121228298.
3. D-Glucose 1-phosphate <=> UDP-glucose. UTP + D-Glucose 1-phosphate <=> Diphosphate + UDP-glucose (R00289, EC 2.7.7.64, 2.7.7.9). Catalysed by UTP--glucose-1-phosphate uridylyltransferase: 107891001, 107895238, 107912877, 107913328, 107916979, 121204914; UDP-sugar pyrophosphorylase: 107897588, 107938693, 107939552, 107949516.

UDP-Xyl/L-Ara biosynthesis, UDP-Glc => UDP-Xyl => UDP-L-Ala (module M00997, complete in this genome)
1. UDP-glucose => UDP-glucuronate. UDP-glucose + H2O + 2 NAD+ <=> UDP-glucuronate + 2 NADH + 2 H+ (R00286, EC 1.1.1.22). Catalysed by UDPglucose 6-dehydrogenase: 107887357, 107893665, 107910136, 107911831, 107918803, 107920024, 107923962, 107924458, 107943824, 107945457, 107946386, 107947049, 107953472.
2. UDP-glucuronate => UDP-D-xylose. UDP-glucuronate <=> UDP-D-xylose + CO2 (R01384, EC 4.1.1.35). Catalysed by UDP-glucuronate decarboxylase: 107885934, 107897825, 107899272, 107902550, 107905257, 107906534, 107912372, 107912451, 107913632, 107924022, 107927372, 107931230, 107933206, 107938200, 107946072, 107950264, 107957976, 107959093, 107961473, 121202973; UDP-apiose/xylose synthase: 107891635, 107906653, 107941263, 107954162.
3. UDP-D-xylose <=> UDP-L-arabinose. UDP-L-arabinose <=> UDP-D-xylose (R01473, EC 5.1.3.5). Catalysed by UDP-arabinose 4-epimerase: 107902048, 107925137, 107930375, 107942886, 107962181, 107962394.

GDP-Man biosynthesis, Man => GDP-Man (module M01015, complete in this genome)
1. D-Mannose => D-Mannose 6-phosphate. ATP + D-Mannose <=> ADP + D-Mannose 6-phosphate (R01326, EC 2.7.1.1). Catalysed by hexokinase: 107889104, 107891712, 107893309, 107897355, 107901166, 107902724, 107905797, 107911217, 107932052, 107938100, 107939469, 107940701, 107942756, 107945170, 107962718.
2. D-Mannose 6-phosphate <=> D-Mannose 1-phosphate (R01818, EC 5.4.2.8). Catalysed by phosphomannomutase: 107900900, 107929190, 107934308, 107945654.
3. D-Mannose 1-phosphate <=> GDP-mannose. GTP + D-Mannose 1-phosphate <=> Diphosphate + GDP-mannose (R00885, EC 2.7.7.13). Catalysed by mannose-1-phosphate guanylyltransferase: 107899333, 107926700, 107948916, 107953544, 107955565, 107958596, 121207808, 121222620.

UDP-L-Ara biosynthesis, L-Ala => UDP-L-Ala (module M00998, complete in this genome)
1. L-Arabinose => beta-L-Arabinose 1-phosphate. ATP + L-Arabinose <=> ADP + beta-L-Arabinose 1-phosphate (R01754, EC 2.7.1.46). Catalysed by L-arabinokinase: 107894141, 107961691.
2. beta-L-Arabinose 1-phosphate <=> UDP-L-arabinose. UTP + beta-L-Arabinose 1-phosphate <=> Diphosphate + UDP-L-arabinose (R03077, EC 2.7.7.64). Catalysed by UDP-sugar pyrophosphorylase: 107897588, 107938693, 107939552, 107949516.

UDP-GlcA biosynthesis, myo-inositol => GlcA => UDP-GlcA (module M00994, complete in this genome)
1. myo-Inositol => D-Glucuronate. myo-Inositol + Oxygen <=> D-Glucuronate + H2O (R01184, EC 1.13.99.1). Catalysed by inositol oxygenase: 107901146, 107906127, 107916332, 107939761, 107942200, 107944854, 107946835, 107962696, 121229363.
2. D-Glucuronate => D-Glucuronate 1-phosphate. ATP + D-Glucuronate <=> ADP + D-Glucuronate 1-phosphate (R01476, EC 2.7.1.43). Catalysed by glucuronokinase: 107892133, 107892244.
3. D-Glucuronate 1-phosphate <=> UDP-glucuronate. UTP + D-Glucuronate 1-phosphate <=> Diphosphate + UDP-glucuronate (R01381, EC 2.7.7.64). Catalysed by UDP-sugar pyrophosphorylase: 107897588, 107938693, 107939552, 107949516.

GDP-L-Fuc biosynthesis, L-Fuc => GDP-L-Fuc (module M01001, complete in this genome)
1. L-Fucose => L-Fucose 1-phosphate. ATP + L-Fucose <=> ADP + L-Fucose 1-phosphate (R03161, EC 2.7.1.52). Catalysed by fucokinase / fucose-1-phosphate guanylyltransferase: 121224126.
2. L-Fucose 1-phosphate <=> GDP-L-fucose. GTP + L-Fucose 1-phosphate <=> Diphosphate + GDP-L-fucose (R01951, EC 2.7.7.30). Catalysed by fucokinase / fucose-1-phosphate guanylyltransferase: 121224126.

Further reactions
- N-Acetyl-alpha-D-galactosamine 1-phosphate <=> UDP-N-acetyl-D-galactosamine. UTP + N-Acetyl-alpha-D-galactosamine 1-phosphate <=> Diphosphate + UDP-N-acetyl-D-galactosamine (R10183, EC 2.7.7.83). Catalysed by UDP-N-acetylglucosamine/UDP-N-acetylgalactosamine diphosphorylase: 107927698, 107938529, 107945296.
- N-Acetyl-D-glucosamine => N-Acetyl-D-glucosamine 6-phosphate. ATP + N-Acetyl-D-glucosamine <=> ADP + N-Acetyl-D-glucosamine 6-phosphate (R01201, EC 2.7.1.59). Catalysed by N-acetylglucosamine kinase: 107959636, 107959739.
- D-Fructose 6-phosphate <=> D-Mannose 6-phosphate. D-Mannose 6-phosphate <=> D-Fructose 6-phosphate (R00772, EC 5.3.1.8). Catalysed by mannose-6-phosphate isomerase: 107912733, 107916682, 107935810, 121224659.
- alpha-D-Galactose 1-phosphate <=> UDP-alpha-D-galactose. UDP-glucose + alpha-D-Galactose 1-phosphate <=> D-Glucose 1-phosphate + UDP-alpha-D-galactose (R00955, EC 2.7.7.12). Catalysed by UDPglucose--hexose-1-phosphate uridylyltransferase: 107888358, 107933820.
- UDP-glucuronate <=> UDP-D-galacturonate (R01385, EC 5.1.3.6). Catalysed by UDP-glucuronate 4-epimerase: 107895119, 107899686, 107900845, 107909188, 107911908, 107913308, 107914735, 107915118, 107922656, 107928291, 107930461, 107931294, 107934463, 107939142, 107941752, 107952898, 107954573, 107957136, 121219837.
- UDP-glucose <=> UDP-alpha-D-galactose (R00291, EC 5.1.3.2). Catalysed by UDP-glucose 4-epimerase: 107890704, 107893957, 107896457, 107905337, 107911231, 107927003, 107927530, 107930032, 107936375, 107951177, 121229679, 121230365.
- Chitin => N-Acetyl-D-glucosamine. Chitin + H2O <=> N-Acetyl-D-glucosamine + Chitin (R01206, EC 3.2.1.14). Catalysed by chitinase: 107888396, 107890470, 107890557, 107890558, 107890560, 107890561, 107893421, 107894469, 107896798, 107896799, 107896801, 107899828, 107900488, 107900925, 107906925, 107914619, 107914622, 107937967, 107945896, 107947331, 107947496, 107949334, 107951845, 107952535, 107952567, 107952849, 107953812, 107953815, 107956644, 107957190, 107957193, 107957194, 121203618, 121206305, 121211190, 121224372; basic endochitinase B: 107895471, 107901348, 107908144, 107908620, 107908621, 107912863, 107918485, 107921085, 107921281, 107939402, 107939406, 107939407, 107944783, 107962567.
- D-Glucosamine => D-Glucosamine 6-phosphate. ATP + D-Glucosamine <=> ADP + D-Glucosamine 6-phosphate (R01961, EC 2.7.1.1). Catalysed by hexokinase: 107889104, 107891712, 107893309, 107897355, 107901166, 107902724, 107905797, 107911217, 107932052, 107938100, 107939469, 107940701, 107942756, 107945170, 107962718.
- Chitin => Chitobiose. Chitin + H2O <=> Chitobiose + Chitin (R02334, EC 3.2.1.14). Catalysed by chitinase: 107888396, 107890470, 107890557, 107890558, 107890560, 107890561, 107893421, 107894469, 107896798, 107896799, 107896801, 107899828, 107900488, 107900925, 107906925, 107914619, 107914622, 107937967, 107945896, 107947331, 107947496, 107949334, 107951845, 107952535, 107952567, 107952849, 107953812, 107953815, 107956644, 107957190, 107957193, 107957194, 121203618, 121206305, 121211190, 121224372; basic endochitinase B: 107895471, 107901348, 107908144, 107908620, 107908621, 107912863, 107918485, 107921085, 107921281, 107939402, 107939406, 107939407, 107944783, 107962567.
- Chitobiose => N-Acetyl-D-glucosamine. Chitobiose + H2O <=> 2 N-Acetyl-D-glucosamine (R00022, EC 3.2.1.52). Catalysed by hexosaminidase: 107891887, 107897784, 107917939, 107926083, 107930671, 107959889.
- alpha-D-Glucose 6-phosphate <=> beta-D-Fructose 6-phosphate (R02740, EC 5.3.1.9). Catalysed by glucose-6-phosphate isomerase: 107918028, 107922074, 107943319, 107957810, 121230318.
- alpha-D-Glucose 6-phosphate <=> D-Fructose 6-phosphate (R13199, EC 5.3.1.9). Catalysed by glucose-6-phosphate isomerase: 107918028, 107922074, 107943319, 107957810, 121230318.
- D-Glucose 1-phosphate <=> ADP-glucose. ATP + D-Glucose 1-phosphate <=> Diphosphate + ADP-glucose (R00948, EC 2.7.7.27). Catalysed by glucose-1-phosphate adenylyltransferase: 107898321, 107905442, 107908791, 107912483, 107920177, 107924422, 107927917, 107928448, 107935059, 107938949, 107939672, 107941820, 107942434, 107944132, 107953012, 107954405, 107954730, 107954999, 107955363, 107957958.
- UDP-glucose => UDP-6-sulfoquinovose. UDP-glucose + Sulfite <=> UDP-6-sulfoquinovose + H2O (R05775, EC 3.13.1.1). Catalysed by UDP-sulfoquinovose synthase: 107907010, 107958874.
- UDP-glucuronate => UDP-apiose. UDP-glucuronate <=> UDP-apiose + CO2 (R01386). Catalysed by UDP-apiose/xylose synthase: 107891635, 107906653, 107941263, 107954162.
- UDP-D-xylose => 1,4-beta-D-Xylan. UDP-D-xylose + 1,4-beta-D-Xylan <=> UDP + 1,4-beta-D-Xylan (R03928, EC 2.4.2.24). Catalysed by 1,4-beta-D-xylan synthase: 107925659, 107946051.
- 1,4-beta-D-Xylan => D-Xylose. D-Xylose + 1,4-beta-D-Xylan <=> 1,4-beta-D-Xylan + H2O (R01433, EC 3.2.1.37). Catalysed by xylan 1,4-beta-xylosidase: 107898797, 107940742, 107940743, 107945153, 107949186.
- UDP-L-arabinose <=> UDP-L-arabinofuranose (R09009, EC 5.4.99.30). Catalysed by reversibly glycosylated polypeptide / UDP-arabinopyranose mutase: 107892005, 107893685, 107901434, 107912108, 107912960, 107920153, 107928347, 107946559, 107951207, 107952658, 107952845, 107953490, 107954769, 121202956, 121219369, 121223631, 121232088, 121232118.
- Arabinan => L-Arabinose. Arabinan + H2O <=> Arabinan + L-Arabinose (R01762, EC 3.2.1.55). Catalysed by alpha-L-arabinofuranosidase: 107921975, 107922178.
- GDP-mannose <=> GDP-L-galactose (R00889, EC 5.1.3.18). Catalysed by GDP-D-mannose 3', 5'-epimerase: 107894853, 107899156, 107936906, 121212442.
- GDP-mannose <=> GDP-L-gulose (R07672, EC 5.1.3.18). Catalysed by GDP-D-mannose 3', 5'-epimerase: 107894853, 107899156, 107936906, 121212442.
- alpha-D-Galactose 1-phosphate <=> UDP-alpha-D-galactose. UTP + alpha-D-Galactose 1-phosphate <=> Diphosphate + UDP-alpha-D-galactose (R00502, EC 2.7.7.64). Catalysed by UDP-sugar pyrophosphorylase: 107897588, 107938693, 107939552, 107949516.
- 1-Phospho-alpha-D-galacturonate => D-Galacturonate. ATP + D-Galacturonate <=> ADP + 1-Phospho-alpha-D-galacturonate (R01980, EC 2.7.1.44). Catalysed by galacturonokinase: 107907374, 107907518.
- UDP-D-galacturonate => Pectin. n UDP-D-galacturonate <=> n UDP + Pectin (R05191, EC 2.4.1.43). Catalysed by alpha-1,4-galacturonosyltransferase: 107891334, 107894630, 107898096, 107900559, 107900915, 107905704, 107905741, 107908269, 107910602, 107911931, 107912106, 107920493, 107924229, 107924306, 107928544, 107932931, 107934114, 107936477, 107936734, 107941829, 107943380, 107945773, 107948988, 107951052, 107952863, 107953759, 107954056, 107954588, 107954673, 107954839, 107955314, 107955463, 107957289, 107962109, 121219925, 121223764, 121231884.
- D-Fructose => D-Fructose 6-phosphate. ATP + D-Fructose <=> ADP + D-Fructose 6-phosphate (R00760, EC 2.7.1.1, 2.7.1.4). Catalysed by hexokinase: 107889104, 107891712, 107893309, 107897355, 107901166, 107902724, 107905797, 107911217, 107932052, 107938100, 107939469, 107940701, 107942756, 107945170, 107962718; fructokinase: 107890543, 107890725, 107896928, 107914659, 107925844, 107930188, 107936631, 107944055, 107947288, 107953913, 107957180, 121219561.
- alpha-D-Xylose 1-phosphate <=> UDP-D-xylose. UTP + alpha-D-Xylose 1-phosphate <=> Diphosphate + UDP-D-xylose (R01471, EC 2.7.7.64). Catalysed by UDP-sugar pyrophosphorylase: 107897588, 107938693, 107939552, 107949516.
- N-Acetyl-D-galactosamine => N-Acetyl-alpha-D-galactosamine 1-phosphate. N-Acetyl-D-galactosamine + ATP <=> N-Acetyl-alpha-D-galactosamine 1-phosphate + ADP (R08967, EC 2.7.1.157). Catalysed by N-acetylgalactosamine kinase: 107931507, 107935097, 107936088, 121213728.

Modules complete in this genome
- UDP-Glc biosynthesis, Glc => UDP-Glc (M00549)
- UDP-GlcNAc biosynthesis, eukaryotes, Fru-6P => UDP-GlcNAc (M00892)
- UDP-L-Ara biosynthesis, L-Ala => UDP-L-Ala (M00998)
- UDP-Xyl/L-Ara biosynthesis, UDP-Glc => UDP-Xyl => UDP-L-Ala (M00997)
- UDP-GlcA/GalA biosynthesis, UDP-Glc => UDP-GlcA => UDP-GalA (M00999)
- UDP-GlcA biosynthesis, myo-inositol => GlcA => UDP-GlcA (M00994)
- UDP-GlcNAc biosynthesis, GlcNAc => UDP-GlcNAc (M01003)
- GDP-Man biosynthesis, Man => GDP-Man (M01015)
- GDP-L-Fuc biosynthesis, L-Fuc => GDP-L-Fuc (M01001)
- GDP-Man biosynthesis, Fru-6P => GDP-Man (M01000)
